Organism: Lysinibacillus telephonicus. Proteins placed by automatic annotation (unreviewed entries).

Sub-pathway: menaquinol from 1,4-dihydroxy-2-naphthoate
Step 1 of 2: 1,4-dihydroxy-2-naphthoate polyprenyltransferase (EC 2.5.1.74). Genes: menA (EKG35_11745, A0A3S0JW38)
  an all-trans-polyprenyl diphosphate + 1,4-dihydroxy-2-naphthoate + H(+) = a 2-demethylmenaquinol + CO2 + diphosphate [RHEA:26478]
Step 2 of 2: demethylmenaquinone methyltransferase (EC 2.1.1.163). Genes: menG (EKG35_09395, A0A431US60)
  a 2-demethylmenaquinol + S-adenosyl-L-methionine = a menaquinol + S-adenosyl-L-homocysteine + H(+) [RHEA:42640]

Not placed at a step:
Member: o-succinylbenzoate synthase (EC 4.2.1.113). Genes: menC (EKG35_12155, A0A431UQW4), menC (EKG35_00900, A0A431UXN5)
  (1R,6R)-6-hydroxy-2-succinyl-cyclohexa-2,4-diene-1-carboxylate = 2-succinylbenzoate + H2O [RHEA:10196]
Member: o-succinylbenzoate--CoA ligase (EC 6.2.1.26). Genes: menE (EKG35_09080, A0A3S0QVX6)
  2-succinylbenzoate + ATP + CoA = 2-succinylbenzoyl-CoA + AMP + diphosphate [RHEA:17009]
Member: 2-succinyl-5-enolpyruvyl-6-hydroxy-3-cyclohexene-1-carboxylic-acid synthase (EC 2.2.1.9). Genes: menD (EKG35_09095, A0A431USH4)
  isochorismate + 2-oxoglutarate + H(+) = 5-enolpyruvoyl-6-hydroxy-2-succinyl-cyclohex-3-ene-1-carboxylate + CO2 [RHEA:25593]
Member: 2-succinyl-6-hydroxy-2,4-cyclohexadiene-1-carboxylate synthase (EC 4.2.99.20). Genes: menH (EKG35_09090, A0A3S0I1X2)
  5-enolpyruvoyl-6-hydroxy-2-succinyl-cyclohex-3-ene-1-carboxylate = (1R,6R)-6-hydroxy-2-succinyl-cyclohexa-2,4-diene-1-carboxylate + pyruvate [RHEA:25597]
Member: 1,4-dihydroxy-2-naphthoyl-CoA synthase (EC 4.1.3.36). Genes: menB (EKG35_09085, A0A431UTV9)
  2-succinylbenzoyl-CoA + H(+) = 1,4-dihydroxy-2-naphthoyl-CoA + H2O [RHEA:26562]

Pathway: menaquinone biosynthesis (quinol/quinone metabolism) in Lysinibacillus telephonicus.
